EMBL GEMs Pusillimonas noertemannii BS8: Aromatic Compounds Degradation, Toluene Pathway
Organism: Pusillimonas noertemannii BS8
17 reactions and 8 genes.
The model file names no subsystems; reactions are grouped by the subsystem or pathway that their identifiers have in BiGG, VMH, KEGG or MetaCyc, so a group may be only a fragment of its pathway.

1. Catechol 2 3 dioxygenase (CAT23DOX), EC 1.13.11.2
   O2 + Catechol => 2-Hydroxymuconate semialdehyde  (cytosol)

2. 2 Hydroxymuconate semialdehyde (HMSD), EC 1.2.1.85
   H2O + Nicotinamide adenine dinucleotide + 2-Hydroxymuconate semialdehyde => 3 H+ + Nicotinamide adenine dinucleotide - reduced + 2-Hydroxymuconate  (cytosol)
   Genes: WP_017522680.1

3. 4 oxalocrotonate tautomerase (4OT), EC 5.3.2.6
   2-Hydroxymuconate <=> 4-oxalocrotonate  (cytosol)
   Genes: WP_017523665.1

4. 4 oxalocrotonate decarboxylase (4OD)
   H+ + 4-oxalocrotonate => CO2 + 2-Oxopent-4-enoate  (cytosol)

5. 2 hydroxymuconic semi aldehyde (HMSH), EC 3.7.1.9
   H2O + 2-Hydroxymuconate semialdehyde => Formate + 2 H+ + 2-Oxopent-4-enoate  (cytosol)
   Genes: WP_017523781.1

6. Toluene monooxygenase  pWW0 (PXMO), EC 1.14.13.-
   H+ + Nicotinamide adenine dinucleotide - reduced + O2 + P-methyltoluene => H2O + Nicotinamide adenine dinucleotide + 4-methylbenzyl alcohol  (cytosol)

7. Benzyl alcohol dehydrogenase (4MBZALDH), EC 1.1.1.90
   Nicotinamide adenine dinucleotide + 4-methylbenzyl alcohol => H+ + Nicotinamide adenine dinucleotide - reduced + P-methylbenzaldehyde  (cytosol)
   Genes: WP_026067733.1

8. Benzaldehyde dehydrogenase (4MBZDH), EC 1.2.1.28, 1.2.1.3, 1.2.1.7
   H2O + Nicotinamide adenine dinucleotide + P-methylbenzaldehyde => 2 H+ + Nicotinamide adenine dinucleotide - reduced + P-toluate  (cytosol)

9. Benzoate 1 2 dioxygenase (PTOLDOX), EC 1.14.12.-
   H+ + Nicotinamide adenine dinucleotide - reduced + O2 + P-toluate => Nicotinamide adenine dinucleotide + Cis-1,2-Dihydroxy-4-methylcyclohexa-3,5-diene-1-carboxylate  (cytosol)
   Genes: WP_017523474.1 and WP_017524094.1

10. 1 2 dihydrodihydroxybenzoate dehydrogenase (DH4MCHCDH), EC 1.3.1.67
   Nicotinamide adenine dinucleotide + Cis-1,2-Dihydroxy-4-methylcyclohexa-3,5-diene-1-carboxylate => CO2 + Nicotinamide adenine dinucleotide - reduced + 4-Methylcatechol  (cytosol)

11. Catechol 2 3 dioxygenase (4MCAT23DOX), EC 1.13.11.2
   O2 + 4-Methylcatechol => H+ + 2-Hydroxy-5-methyl-cis,cis-muconic semialdehyde  (cytosol)

12. 2 Hydroxymuconate semialdehyde (HMSD2), EC 1.2.1.85
   H2O + Nicotinamide adenine dinucleotide + 2-Hydroxy-5-methyl-cis,cis-muconic semialdehyde => 2 H+ + Nicotinamide adenine dinucleotide - reduced + 2-Hydroxy-5-methyl-cis,cis-muconate  (cytosol)
   Genes: WP_017522680.1

13. 4 oxalocrotonate tautomerase  pXylene (4OT2), EC 5.3.2.6
   2-Hydroxy-5-methyl-cis,cis-muconate <=> 2-oxo-5-methyl-cis-muconate  (cytosol)
   Genes: WP_017523665.1

14. 4 oxalocrotonate decarboxylase p xylene (4OD2), EC 4.1.1.77
   H+ + 2-oxo-5-methyl-cis-muconate => CO2 + 2-Hydroxy-cis-hex-2,4-dienoate  (cytosol)

15. 2 oxopent 4 enoate hydratase p xylene (OP4ENH2), EC 4.2.1.132
   H2O + 2-Hydroxy-cis-hex-2,4-dienoate => 4-Hydroxy-2-oxohexanoic acid  (cytosol)
   Genes: WP_017522681.1

16. 4-hydroxy-2-oxopentanoate aldolase(p-xylene) (HOPNTAL2), EC 4.1.3.43
   4-Hydroxy-2-oxohexanoic acid => Propanal + Pyruvate  (cytosol)
   Genes: WP_017522684.1

17. 2 hydroxymuconic semi aldehyde  p xylene (HMSH2), EC 3.7.1.9
   H2O + 2-Hydroxy-5-methyl-cis,cis-muconic semialdehyde => Formate + H+ + 2-Hydroxy-cis-hex-2,4-dienoate  (cytosol)
   Genes: WP_017523781.1